Organism: Triticum aestivum
Source: PlantRegMap (part 1 of 2)

Genes with the motif in their promoter (1749):
EPlTAEG00000000209, EPlTAEG00000000264, EPlTAEG00000000366, EPlTAEG00000000425, EPlTAEG00000000543, EPlTAEG00000000563, EPlTAEG00000000636, EPlTAEG00000000682, EPlTAEG00000000801, EPlTAEG00000000831, EPlTAEG00000000922, EPlTAEG00000000956, EPlTAEG00000000976, EPlTAEG00000000983, EPlTAEG00000001021, EPlTAEG00000001094, EPlTAEG00000001242, EPlTAEG00000001254, EPlTAEG00000001262, EPlTAEG00000001306, EPlTAEG00000001370, EPlTAEG00000001530, EPlTAEG00000001851, EPlTAEG00000001883, EPlTAEG00000002007,
EPlTAEG00000002033, EPlTAEG00000002226, EPlTAEG00000002404, EPlTAEG00000002523, EPlTAEG00000002527, EPlTAEG00000002684, EPlTAEG00000002770, EPlTAEG00000002821, EPlTAEG00000002928, EPlTAEG00000002957, EPlTAEG00000002992, EPlTAEG00000003040, EPlTAEG00000003241, EPlTAEG00000003523, EPlTAEG00000003524, EPlTAEG00000003835, EPlTAEG00000003962, EPlTAEG00000004117, EPlTAEG00000004456, EPlTAEG00000004527, EPlTAEG00000004558, EPlTAEG00000004632, EPlTAEG00000004653, EPlTAEG00000004744, EPlTAEG00000004793,
EPlTAEG00000005007, EPlTAEG00000005181, EPlTAEG00000005345, EPlTAEG00000005603, EPlTAEG00000006026, EPlTAEG00000006323, EPlTAEG00000006348, EPlTAEG00000006479, EPlTAEG00000006490, EPlTAEG00000006601, EPlTAEG00000006624, EPlTAEG00000006648, EPlTAEG00000006671, EPlTAEG00000006766, EPlTAEG00000007062, EPlTAEG00000007092, EPlTAEG00000007128, EPlTAEG00000007283, EPlTAEG00000007296, EPlTAEG00000007324, EPlTAEG00000007343, EPlTAEG00000007519, EPlTAEG00000007528, EPlTAEG00000007568, EPlTAEG00000007595,
EPlTAEG00000007709, EPlTAEG00000007754, EPlTAEG00000007781, EPlTAEG00000007865, EPlTAEG00000007906, EPlTAEG00000008025, EPlTAEG00000008026, EPlTAEG00000008161, EPlTAEG00000008204, EPlTAEG00000008340, EPlTAEG00000008367, EPlTAEG00000008574, EPlTAEG00000008642, EPlTAEG00000008731, EPlTAEG00000008734, EPlTAEG00000008765, EPlTAEG00000008974, EPlTAEG00000009054, EPlTAEG00000009082, EPlTAEG00000009172, EPlTAEG00000009222, EPlTAEG00000009228, EPlTAEG00000009370, EPlTAEG00000009500, EPlTAEG00000009680,
TRAES3BF000200040CFD_g, TRAES3BF001100020CFD_g, TRAES3BF001200030CFD_g, TRAES3BF002600070CFD_g, TRAES3BF003100020CFD_g, TRAES3BF003200140CFD_g, TRAES3BF005400020CFD_g, TRAES3BF005500020CFD_g, TRAES3BF005900030CFD_g, TRAES3BF008800020CFD_g, TRAES3BF009500100CFD_g, TRAES3BF010400050CFD_g, TRAES3BF012400020CFD_g, TRAES3BF012500020CFD_g, TRAES3BF012600010CFD_g, TRAES3BF013700050CFD_g, TRAES3BF014700070CFD_g, TRAES3BF016800030CFD_g, TRAES3BF016800060CFD_g, TRAES3BF016900050CFD_g, TRAES3BF018800060CFD_g, TRAES3BF019000070CFD_g, TRAES3BF021600090CFD_g, TRAES3BF021900010CFD_g, TRAES3BF024700070CFD_g,
TRAES3BF024700100CFD_g, TRAES3BF024700310CFD_g, TRAES3BF024900040CFD_g, TRAES3BF026400060CFD_g, TRAES3BF026400070CFD_g, TRAES3BF026500130CFD_g, TRAES3BF027200060CFD_g, TRAES3BF027700030CFD_g, TRAES3BF027700170CFD_g, TRAES3BF027800020CFD_g, TRAES3BF030100010CFD_RG, TRAES3BF030100020CFD_RG, TRAES3BF032500010CFD_g, TRAES3BF032600020CFD_g, TRAES3BF033900100CFD_g, TRAES3BF033900120CFD_g, TRAES3BF035300150CFD_g, TRAES3BF035600030CFD_g, TRAES3BF035800030CFD_g, TRAES3BF035900170CFD_g, TRAES3BF036000060CFD_g, TRAES3BF036000180CFD_g, TRAES3BF038300100CFD_g, TRAES3BF038300150CFD_g, TRAES3BF038400010CFD_g,
TRAES3BF039400070CFD_g, TRAES3BF039600150CFD_g, TRAES3BF042900010CFD_g, TRAES3BF044200020CFD_g, TRAES3BF046400030CFD_g, TRAES3BF048200040CFD_g, TRAES3BF048600010CFD_g, TRAES3BF048700050CFD_g, TRAES3BF048700080CFD_g, TRAES3BF048900200CFD_g, TRAES3BF050700010CFD_g, TRAES3BF050800070CFD_g, TRAES3BF050900090CFD_g, TRAES3BF051300020CFD_g, TRAES3BF055900010CFD_g, TRAES3BF057800060CFD_g, TRAES3BF060200160CFD_g, TRAES3BF060200180CFD_g, TRAES3BF060400040CFD_g, TRAES3BF061600170CFD_g, TRAES3BF061700130CFD_g, TRAES3BF063200050CFD_g, TRAES3BF064500070CFD_g, TRAES3BF064600010CFD_g, TRAES3BF064800030CFD_g,
TRAES3BF064800210CFD_g, TRAES3BF065700010CFD_g, TRAES3BF066000010CFD_g, TRAES3BF067100010CFD_TG, TRAES3BF067100060CFD_g, TRAES3BF067800030CFD_g, TRAES3BF067800300CFD_g, TRAES3BF068500100CFD_g, TRAES3BF068600020CFD_g, TRAES3BF068600030CFD_g, TRAES3BF069100090CFD_g, TRAES3BF071300080CFD_g, TRAES3BF071900010CFD_g, TRAES3BF072400010CFD_g, TRAES3BF072400250CFD_g, TRAES3BF072400300CFD_g, TRAES3BF074800010CFD_g, TRAES3BF074800020CFD_g, TRAES3BF075000020CFD_g, TRAES3BF075200010CFD_g, TRAES3BF076900010CFD_g, TRAES3BF077100030CFD_g, TRAES3BF078000100CFD_g, TRAES3BF078400040CFD_g, TRAES3BF080100030CFD_g,
TRAES3BF081700020CFD_g, TRAES3BF082400060CFD_g, TRAES3BF082400090CFD_g, TRAES3BF082600160CFD_g, TRAES3BF085300020CFD_g, TRAES3BF085700010CFD_g, TRAES3BF088400060CFD_g, TRAES3BF088400070CFD_g, TRAES3BF088600030CFD_g, TRAES3BF088600070CFD_g, TRAES3BF089400060CFD_g, TRAES3BF090100090CFD_g, TRAES3BF091000070CFD_g, TRAES3BF091400380CFD_g, TRAES3BF091500060CFD_g, TRAES3BF091600170CFD_g, TRAES3BF091800020CFD_g, TRAES3BF092900010CFD_g, TRAES3BF093200010CFD_NCG, TRAES3BF093600010CFD_g, TRAES3BF093900010CFD_g, TRAES3BF093900030CFD_g, TRAES3BF094000060CFD_g, TRAES3BF097400060CFD_g, TRAES3BF098400050CFD_g,
TRAES3BF099700010CFD_g, TRAES3BF099900020CFD_g, TRAES3BF100100010CFD_g, TRAES3BF100600090CFD_g, TRAES3BF101100080CFD_g, TRAES3BF102700130CFD_g, TRAES3BF103100040CFD_g, TRAES3BF104900090CFD_g, TRAES3BF109900050CFD_g, TRAES3BF110300010CFD_g, TRAES3BF110800010CFD_g, TRAES3BF111600230CFD_g, TRAES3BF112700020CFD_g, TRAES3BF112800010CFD_g, TRAES3BF113100040CFD_g, TRAES3BF113200050CFD_TG, TRAES3BF113200140CFD_g, TRAES3BF116200280CFD_g, TRAES3BF116200290CFD_g, TRAES3BF128700050CFD_g, TRAES3BF136000050CFD_g, TRAES3BF136500010CFD_g, TRAES3BF136500020CFD_g, TRAES3BF137200030CFD_g, TRAES3BF140400010CFD_g,
TRAES3BF142500030CFD_g, TRAES3BF142600020CFD_g, TRAES3BF152900040CFD_g, TRAES3BF153000010CFD_g, TRAES3BF154700050CFD_g, TRAES3BF154700060CFD_g, TRAES3BF156100010CFD_g, TRAES3BF156100030CFD_g, TRAES3BF171700060CFD_g, TRAES3BF175800010CFD_g, TRAES3BF178200080CFD_g, TRAES3BF178700020CFD_g, TRAES3BF186800010CFD_g, TRAES3BF186900040CFD_g, TRAES3BF201400020CFD_g, TRAES3BF201400030CFD_g, TRAES3BF253700030CFD_g, TRAES3BF267200030CFD_g, TRAES3BF271800030CFD_g, TRAES3BF272900050CFD_g, TRAES3BF277700010CFD_g, TRAES3BF278900030CFD_g, TRAES3BF279000150CFD_g, Traes_1AL_018165ED5, Traes_1AL_02B105A41,
Traes_1AL_1A1E3798D, Traes_1AL_1A5D607B4, Traes_1AL_1A9B5A1C2, Traes_1AL_1FA55DB17, Traes_1AL_21556BB18, Traes_1AL_23DCDDCF1, Traes_1AL_2C64052F0, Traes_1AL_2D33A18FA, Traes_1AL_2EA7AE362, Traes_1AL_326B4C863, Traes_1AL_32AC149F6, Traes_1AL_41717830F, Traes_1AL_46F40DCDD, Traes_1AL_4E200FCA0, Traes_1AL_55440EF31, Traes_1AL_57FB6CFB0, Traes_1AL_5A84AD858, Traes_1AL_5E2C30B46, Traes_1AL_600F03696, Traes_1AL_61DFD90BF, Traes_1AL_62C5FC0AB, Traes_1AL_6E5BA9C6F, Traes_1AL_7949994C7, Traes_1AL_7D2EF644A, Traes_1AL_8446A8622,
Traes_1AL_867D84BF3, Traes_1AL_8A88BD4BC, Traes_1AL_8C2CB0DE9, Traes_1AL_8F917ED50, Traes_1AL_91299CB97, Traes_1AL_967652022, Traes_1AL_999A02D6C, Traes_1AL_9CF44F05F, Traes_1AL_ADC801BEB, Traes_1AL_B2B72D235, Traes_1AL_BA559DE2A, Traes_1AL_C0AF0BBF6, Traes_1AL_D06B0BF4E, Traes_1AL_D39C4F23A, Traes_1AL_D754E878D, Traes_1AL_E00BF49A8, Traes_1AL_E1701918C, Traes_1AL_E1F3614B3, Traes_1AL_EAF0E6031, Traes_1AL_ED83D13D4, Traes_1AL_EF6194976, Traes_1AL_F245CC03B, Traes_1AL_F2E148E42, Traes_1AL_F45DFE925, Traes_1AL_F6CEE3985,
Traes_1AS_0032E498D, Traes_1AS_02E068C7E, Traes_1AS_1C10F23F2, Traes_1AS_251E1B39F, Traes_1AS_306BB8CFE, Traes_1AS_35E2ECF57, Traes_1AS_4332C375D, Traes_1AS_488596E82, Traes_1AS_4A9E433A7, Traes_1AS_5007D75E3, Traes_1AS_66D2A763B, Traes_1AS_6728BDE9B, Traes_1AS_75720A48C, Traes_1AS_789A7BFEF, Traes_1AS_8081178CD, Traes_1AS_8BC3AE1A8, Traes_1AS_93F262E7F, Traes_1AS_963184375, Traes_1AS_965429A92, Traes_1AS_979764E8F, Traes_1AS_AB0BBA243, Traes_1AS_BE0E1A789, Traes_1AS_C4DE5BC65, Traes_1AS_E677D893B, Traes_1AS_E9F965F41,
Traes_1AS_F61634997, Traes_1AS_F8342ECFF, Traes_1BL_09671747F, Traes_1BL_0A996D4A2, Traes_1BL_0C23FD1FF, Traes_1BL_0FC423766, Traes_1BL_1659967FA, Traes_1BL_17A04D624, Traes_1BL_2426A1F42, Traes_1BL_25066472E, Traes_1BL_36B22EF51, Traes_1BL_4072331B5, Traes_1BL_432BBE427, Traes_1BL_4BCD4566B, Traes_1BL_4D25A4554, Traes_1BL_4FE03D7B0, Traes_1BL_514DCE760, Traes_1BL_56631A96A, Traes_1BL_5F5FD0364, Traes_1BL_6419FCF64, Traes_1BL_64564A6D8, Traes_1BL_765AD8211, Traes_1BL_8EA4F6001, Traes_1BL_8F7625A75, Traes_1BL_8F8B52B48,
Traes_1BL_8FABA743F, Traes_1BL_99288A521, Traes_1BL_A284F4B3C, Traes_1BL_A63F6394F, Traes_1BL_A691CB10B, Traes_1BL_AE44DCEC4, Traes_1BL_B5F7B6842, Traes_1BL_B7318A659, Traes_1BL_CCA6E16B1, Traes_1BL_D20749C1D, Traes_1BL_D9AD1E5B1, Traes_1BL_DF66FC4FE, Traes_1BL_E3A8A2AFA, Traes_1BL_E3A9B3AFD, Traes_1BL_E7A59AA9C, Traes_1BL_EE6E6B808, Traes_1BL_F9545A7CE, Traes_1BL_FCB7413C8, Traes_1BL_FCD240170, Traes_1BS_0336F750F, Traes_1BS_0819E184F, Traes_1BS_0860CE829, Traes_1BS_0DF6B2DC7, Traes_1BS_12A93E46E, Traes_1BS_12C552EFA,
Traes_1BS_12D5D1394, Traes_1BS_15DC56175, Traes_1BS_228D5BA15, Traes_1BS_2D1B88D3C, Traes_1BS_2E766829E, Traes_1BS_378EDD535, Traes_1BS_40116F0E7, Traes_1BS_544D2707F, Traes_1BS_5A23A63FA, Traes_1BS_6076B22F5, Traes_1BS_6081AAC0A, Traes_1BS_672D28589, Traes_1BS_6DF3F16E4, Traes_1BS_7366111C0, Traes_1BS_7366111C01, Traes_1BS_7A45335FC, Traes_1BS_9E5D6BED9, Traes_1BS_AD8476CB7, Traes_1BS_AF17003EB, Traes_1BS_B28D52273, Traes_1BS_B2B5394E5, Traes_1BS_BEC0ABF3A, Traes_1BS_C2166CFB6, Traes_1BS_C32640D51, Traes_1BS_CB79E251D,
Traes_1BS_D010CB409, Traes_1BS_D11AB25D6, Traes_1BS_D2EFB1C27, Traes_1BS_D814E564B, Traes_1DL_054D573D8, Traes_1DL_0CE70D337, Traes_1DL_114FC7F3D, Traes_1DL_1E7B1AA3F, Traes_1DL_293FC1196, Traes_1DL_318686C5D, Traes_1DL_31E85CE0E, Traes_1DL_34DC6723D, Traes_1DL_3D2D44A67, Traes_1DL_48CC7D8E0, Traes_1DL_5784EAE59, Traes_1DL_62141109C, Traes_1DL_65C32A51A, Traes_1DL_6C93DDE7D, Traes_1DL_7066DD73B, Traes_1DL_70F7596FC, Traes_1DL_7EF27C52F, Traes_1DL_7F54ED79A, Traes_1DL_874C69AC8, Traes_1DL_87CA40510, Traes_1DL_944C8D478,
Traes_1DL_BDFCAAEC6, Traes_1DL_BFD641AD9, Traes_1DL_C2BDA84CE, Traes_1DL_D9AEE2EFC, Traes_1DL_DC7BDE229, Traes_1DL_E31CD9338, Traes_1DL_EA5779CFA, Traes_1DS_0065FFFFF, Traes_1DS_047DA63CE, Traes_1DS_05BECEA65, Traes_1DS_0E294C477, Traes_1DS_0E91E3E72, Traes_1DS_21CA6101F, Traes_1DS_248F1A4C2, Traes_1DS_257B630F0, Traes_1DS_2E29C7B7D, Traes_1DS_2FC9032D5, Traes_1DS_4CB519FCF, Traes_1DS_549FC6E56, Traes_1DS_5833EEE5F, Traes_1DS_5852D4AB6, Traes_1DS_6986ED5F8, Traes_1DS_889C95FE5, Traes_1DS_89FDB944A, Traes_1DS_8B7297A94,
Traes_1DS_8C0C4C146, Traes_1DS_91D14CD7B, Traes_1DS_9B253BCD6, Traes_1DS_B1B88D99E, Traes_1DS_B39E8C867, Traes_1DS_B5F884A16, Traes_1DS_D2817D6A3, Traes_1DS_D49FED82C, Traes_1DS_F2201D794, Traes_1DS_F70AAB507, Traes_2AL_0104351C8, Traes_2AL_0148EBBA0, Traes_2AL_0458A6901, Traes_2AL_07E23D33F, Traes_2AL_0E56AC3BF, Traes_2AL_13CBA4FEA, Traes_2AL_1DC03057C, Traes_2AL_1E3B3BC40, Traes_2AL_26065F906, Traes_2AL_2FA18FD61, Traes_2AL_2FF604DA9, Traes_2AL_33548C662, Traes_2AL_35353C495, Traes_2AL_3FB37A3E7, Traes_2AL_43496C3C5,
Traes_2AL_43E7E5FD1, Traes_2AL_449464798, Traes_2AL_45601830C, Traes_2AL_4A973896C, Traes_2AL_4CE59814E, Traes_2AL_4DCD06BE9, Traes_2AL_50F72DD28, Traes_2AL_510845650, Traes_2AL_586D38EC1, Traes_2AL_5ED74DF80, Traes_2AL_6299E073E, Traes_2AL_667EB02B9, Traes_2AL_6685640A9, Traes_2AL_728CADFD3, Traes_2AL_78E9FF61A, Traes_2AL_81CAF6C30, Traes_2AL_81F2D0C5D, Traes_2AL_8BF94C3FC, Traes_2AL_8BF94C3FC1, Traes_2AL_8C082280E, Traes_2AL_8FAB8A695, Traes_2AL_910204334, Traes_2AL_93AB6A172, Traes_2AL_9D716D8A9, Traes_2AL_9E68ABA72,
Traes_2AL_9EBB4B5AF, Traes_2AL_A7198751F, Traes_2AL_ACBAA6A31, Traes_2AL_B01AE830F, Traes_2AL_B794BBB06, Traes_2AL_C0D44C105, Traes_2AL_C2979B0C3, Traes_2AL_C491B7BFF, Traes_2AL_C9C97E786, Traes_2AL_D1A266D6F, Traes_2AL_D1FBC1F7A, Traes_2AL_D59E1711A, Traes_2AL_D86394383, Traes_2AL_DD1DA8BD1, Traes_2AL_E0AC9DBC7, Traes_2AL_E6C281385, Traes_2AL_EE7CA0809, Traes_2AL_EEBA32A49, Traes_2AL_FC063DCDD, Traes_2AL_FCC39ED2D, Traes_2AL_FCC5704DE, Traes_2AL_FF65AEDE5, Traes_2AS_0EA2792B8, Traes_2AS_11CD58DCB, Traes_2AS_139E0B66B,
Traes_2AS_163C67BA9, Traes_2AS_24CA17FD0, Traes_2AS_25AACE7BC, Traes_2AS_2F1DE0414, Traes_2AS_3494A0C6E, Traes_2AS_3DA85F05D, Traes_2AS_3FDAA17CD, Traes_2AS_409CAEDB6, Traes_2AS_457604359, Traes_2AS_4E45A587A, Traes_2AS_506D953C1, Traes_2AS_51739A52D, Traes_2AS_530CF4042, Traes_2AS_546889B59, Traes_2AS_600F98C3A, Traes_2AS_665AF9500, Traes_2AS_7DD3A6835, Traes_2AS_824F84DBD, Traes_2AS_857FAB255, Traes_2AS_85CD9594D, Traes_2AS_8781C53B7, Traes_2AS_87EF37490, Traes_2AS_8D197E632, Traes_2AS_8D7326365, Traes_2AS_8E21314B5,
Traes_2AS_925859C0B, Traes_2AS_99DB98818, Traes_2AS_A6210FFD5, Traes_2AS_AC17174B3, Traes_2AS_ADA59BD4F, Traes_2AS_B86EFFF66, Traes_2AS_BD2A53CC4, Traes_2AS_BD2A53CC41, Traes_2AS_C4D4763D6, Traes_2AS_C7FDEDE27, Traes_2AS_C9553D8C2, Traes_2AS_C9AA78C68, Traes_2AS_CC27D1C41, Traes_2AS_D05BB9127, Traes_2AS_D917848B7, Traes_2AS_DA8663E93, Traes_2AS_E1BC5FF2C, Traes_2AS_E2C631DBE, Traes_2AS_E6E3B4B88, Traes_2AS_EDB52A1EB, Traes_2BL_047344CB6, Traes_2BL_06F21B5CB, Traes_2BL_0A67EDAC4, Traes_2BL_0B80B3876, Traes_2BL_0E73A960F,
Traes_2BL_0F18ED637, Traes_2BL_107636664, Traes_2BL_17348AA3D, Traes_2BL_1CB58DAF4, Traes_2BL_1FE4436E9, Traes_2BL_270996F92, Traes_2BL_2A9F513B6, Traes_2BL_2B2B9B202, Traes_2BL_2E68F4BEC, Traes_2BL_31D4D0A2C, Traes_2BL_31D9B7363, Traes_2BL_339C6874F, Traes_2BL_3B40ADBC3, Traes_2BL_418A9A1B8, Traes_2BL_44184B4ED, Traes_2BL_498D3C259, Traes_2BL_4C9714DB7, Traes_2BL_4DE8A07B7, Traes_2BL_52F8DB0D8, Traes_2BL_560CCE975, Traes_2BL_5B0460EA4, Traes_2BL_5CE2B0A2D, Traes_2BL_5E8988E69, Traes_2BL_60B4F6818, Traes_2BL_61913EA0B,
Traes_2BL_621DAFE84, Traes_2BL_692BF6383, Traes_2BL_6A918E7B0, Traes_2BL_6C85EA1BA, Traes_2BL_7194A68D3, Traes_2BL_7514768BD, Traes_2BL_765C03F01, Traes_2BL_76FAB7AED, Traes_2BL_79FE1CC8F, Traes_2BL_7A982A77B, Traes_2BL_7DC36F5EB, Traes_2BL_7E0071584, Traes_2BL_7F9F8D481, Traes_2BL_806DB4E70, Traes_2BL_817051B6D, Traes_2BL_81DC29FE8, Traes_2BL_8BA41BEEA, Traes_2BL_8C7287250, Traes_2BL_8EBA213C8, Traes_2BL_9296C5AAD, Traes_2BL_98A25F99F, Traes_2BL_9BCD16B29, Traes_2BL_9FEE99FDE, Traes_2BL_A387381AB, Traes_2BL_A3D46B3C3,
Traes_2BL_A6E213603, Traes_2BL_A73892D5E, Traes_2BL_A97E90720, Traes_2BL_AAAF038F3, Traes_2BL_AFF8E770F, Traes_2BL_B48E2B2A1, Traes_2BL_B60C8C0F6, Traes_2BL_B614F03D1, Traes_2BL_BE75F56F9, Traes_2BL_BF47071FD, Traes_2BL_C2539898E, Traes_2BL_C55F59F6A, Traes_2BL_C56E426AC, Traes_2BL_CEE2769EF, Traes_2BL_CFCFA0118, Traes_2BL_D1CFC6332, Traes_2BL_D4E0B8FE11, Traes_2BL_DCAB32D3D, Traes_2BL_DDE4916E6, Traes_2BL_DEDF6F43D, Traes_2BL_E58521BDF, Traes_2BL_F93E1C539, Traes_2BS_00566A85C, Traes_2BS_06B145442, Traes_2BS_080E947B7,
Traes_2BS_0AE7A9CC21, Traes_2BS_0DA80E77D, Traes_2BS_0E6D454B0, Traes_2BS_0EFF0AF82, Traes_2BS_123C8B510, Traes_2BS_13520D45B, Traes_2BS_136E5BE41, Traes_2BS_1AC0B9321, Traes_2BS_1CDFC2FF61, Traes_2BS_2717F7DA4, Traes_2BS_2CA9DB5DE, Traes_2BS_3212EB7DF, Traes_2BS_3518F803C, Traes_2BS_369A510AB, Traes_2BS_380EC4D1E, Traes_2BS_3D1FE369D, Traes_2BS_3EE95C822, Traes_2BS_424319328, Traes_2BS_4AC3D17E8, Traes_2BS_4E5639007, Traes_2BS_50BE66985, Traes_2BS_51AC7B45A, Traes_2BS_528EBCA62, Traes_2BS_56E01E82B, Traes_2BS_584CC2068,
Traes_2BS_5D1B05312, Traes_2BS_64F2A8C5B, Traes_2BS_6A66DB243, Traes_2BS_6D35E50A2, Traes_2BS_6FCBB31C9, Traes_2BS_80E866F57, Traes_2BS_82FC84B75, Traes_2BS_894109D01, Traes_2BS_8CE1C72E3, Traes_2BS_8DACFC88D, Traes_2BS_9A6251B43, Traes_2BS_AC423FD9A, Traes_2BS_AF8E6B27A, Traes_2BS_B3A88F254, Traes_2BS_B7485FFCE, Traes_2BS_BDF775B04, Traes_2BS_D8EC76A3B, Traes_2BS_DCE964DEC, Traes_2BS_DDCEEE1DE, Traes_2BS_E5560133F, Traes_2BS_E70DEEEF7, Traes_2BS_EA063BB91, Traes_2BS_EB80B2584, Traes_2BS_EF1490FF1, Traes_2BS_F23D9EA93,
Traes_2BS_F44F5478A, Traes_2BS_F6A5E8996, Traes_2BS_F8431D2B0, Traes_2BS_F9F811144, Traes_2BS_FA4B71DDF, Traes_2BS_FB3F5E589, Traes_2BS_FD01C1351, Traes_2BS_FEBB2BA1A, Traes_2DL_0367084B6, Traes_2DL_1751C5EF1, Traes_2DL_1815C4C40, Traes_2DL_185A8A4811, Traes_2DL_25FD0FFB4, Traes_2DL_2CD927FDA, Traes_2DL_330051E53, Traes_2DL_330051E531, Traes_2DL_33C671012, Traes_2DL_34C291045, Traes_2DL_355E90C65, Traes_2DL_47E007976, Traes_2DL_4B9D190F8, Traes_2DL_52CDCA2D8, Traes_2DL_55E36F1FC, Traes_2DL_60E6F924A, Traes_2DL_62AB34961,
Traes_2DL_63B4458BF, Traes_2DL_6816DFA52, Traes_2DL_6CD064E13, Traes_2DL_6D27A5C11, Traes_2DL_70C0930EF, Traes_2DL_873EA2131, Traes_2DL_88BCBD6BF, Traes_2DL_88BCBD6BF1, Traes_2DL_8DC66AF84, Traes_2DL_91BD3F913, Traes_2DL_95BCAF13E, Traes_2DL_9D8DD803B1, Traes_2DL_9F77931CE, Traes_2DL_9F8AC7245, Traes_2DL_A11B043D4, Traes_2DL_B5CA07600, Traes_2DL_B8483F711, Traes_2DL_C56BC9707, Traes_2DL_CB8CF6C8F, Traes_2DL_D7B13B5E7, Traes_2DL_DFBF605BC, Traes_2DL_E6CD5A5D0, Traes_2DL_EBB7F12CC, Traes_2DL_EDAEA1357, Traes_2DS_291916365,
Traes_2DS_2AB5A68AF, Traes_2DS_383E47FC6, Traes_2DS_3AB99E493, Traes_2DS_3C528B377, Traes_2DS_41054BBD7, Traes_2DS_4925395EC, Traes_2DS_598E7D3BE, Traes_2DS_62112BBEF, Traes_2DS_63049CCBF, Traes_2DS_67E848060, Traes_2DS_6B79F7E51, Traes_2DS_729041482, Traes_2DS_742E15E4A, Traes_2DS_7C52E51F8, Traes_2DS_7FA2B76541, Traes_2DS_8F350C908, Traes_2DS_942F31845, Traes_2DS_A2F0F9DEB, Traes_2DS_A32E0CCF5, Traes_2DS_A380503DA, Traes_2DS_ABB236817, Traes_2DS_AC885F2A7, Traes_2DS_B81752301, Traes_2DS_B9D014DE1, Traes_2DS_BB95AE9EA,
Traes_2DS_BCA5E00B5, Traes_2DS_C04BCAAE5, Traes_2DS_C2CFC5948, Traes_2DS_C8CA39D44, Traes_2DS_DDD657D66, Traes_2DS_E2409D8B1, Traes_2DS_E2C86DD0E, Traes_2DS_E5E62E1DF, Traes_2DS_E8C126011, Traes_2DS_F1F7FE1D2, Traes_2DS_F9C045292, Traes_2DS_FBA6F9A84, Traes_2DS_FC99E619D, Traes_2DS_FEFE7D739, Traes_2DS_FF9614A8B, Traes_3AL_0B798E361, Traes_3AL_180BA5947, Traes_3AL_4A037BB30, Traes_3AL_89066EF1F, Traes_3AL_BBF1BECF4, Traes_3AL_C14D587B9, Traes_3AL_C3C4EA828, Traes_3AL_D959726B1, Traes_3AL_F777559B7, Traes_3AL_FCC1F418D,
Traes_3AL_FE735DFE9, Traes_3AS_010318DFA, Traes_3AS_1C119F13E, Traes_3AS_2E3130D1A, Traes_3AS_35206C3A9, Traes_3AS_360046B1D, Traes_3AS_39C841C97, Traes_3AS_3FD5C992D, Traes_3AS_4A958FB4D, Traes_3AS_541E182FC, Traes_3AS_584D7F5B5, Traes_3AS_639F4A8B2, Traes_3AS_68240596D, Traes_3AS_71C3BBCDF, Traes_3AS_84C1C665F, Traes_3AS_892E3D3D2, Traes_3AS_911E75040, Traes_3AS_94E69ABC6, Traes_3AS_9C0A5F2E8, Traes_3AS_AA474B823, Traes_3AS_B9877D50B, Traes_3AS_BAEAABA02, Traes_3AS_CB730C9AB, Traes_3AS_D2C285A5E, Traes_3AS_E7B51477B,
Traes_3AS_FAF3FEF4C, Traes_3AS_FFF8528F5, Traes_3B_1396EA938, Traes_3B_47964F02E, Traes_3B_636D755BB, Traes_3B_7751E8867, Traes_3B_791C6EB75, Traes_3B_7A063CFC2, Traes_3B_7CB7CF2F4, Traes_3B_90B765701, Traes_3B_91AED5BAA, Traes_3B_990298FF5, Traes_3B_CA74A37EC, Traes_3B_D6938FD32, Traes_3B_F1706138E, Traes_3B_FACAC1A32, Traes_3DL_0C4012728, Traes_3DL_0F01B7B18, Traes_3DL_16CFC20F9, Traes_3DL_1EF551F7F, Traes_3DL_25C7F05AF, Traes_3DL_365F92C64, Traes_3DL_46648C68A, Traes_3DL_502BCB3C9, Traes_3DL_5AF8713A6

Regulon: Traes_6AS_FDF16F4EA targets
